Lipoate biosynthesis in Tardiphaga robiniae 581

Genome GCF_014189415.1 (Alphaproteobacteria); 2 of 3 orthologous groups present.

- LipA, Lipoate synthase (COG0320; EC 2.8.1.8): HB776_RS08005 (WP_184516693.1, 319 aa)
- LipB, Lipoate-protein ligase B (COG0321; EC 2.3.1.181): HB776_RS05450 (WP_184515841.1, 242 aa)
Not found in this genome: LplA (COG0095)
